Organism: Kerstersia gyiorum SWMUKG01, genome GCF_004551665.1 (Betaproteobacteria); 1 of 1 orthologous groups of one pathway present.

- Eda, 2-keto-3-deoxy-6-phosphogluconate aldolase (COG0800; EC 4.1.2.14): EHF36_RS01600 (WP_068371344.1, 216 aa)

Pathway or system: Entner-Doudoroff pathway.
